# Glycolysis / Gluconeogenesis - Truepera radiovictrix
KEGG pathway tra00010
Organism: Truepera radiovictrix (Prokaryotes > Bacteria > Deinococcota > Truepera)
Projected from a reference pathway through KEGG orthologs, so not all of it need apply to this organism.
Class: Metabolism > Carbohydrate metabolism

Glycolysis is the process of converting glucose into pyruvate and generating small amounts of ATP (energy) and NADH (reducing power). It is a central pathway that produces important precursor metabolites: six-carbon compounds of glucose-6P and fructose-6P and three-carbon compounds of glycerone-P, glyceraldehyde-3P, glycerate-3P, phosphoenolpyruvate, and pyruvate. Acetyl-CoA, another important precursor metabolite, is produced by oxidative decarboxylation of pyruvate. When the enzyme genes of this pathway are examined in completely sequenced genomes, the reaction steps of three-carbon compounds from glycerone-P to pyruvate form a conserved core module, which is found in almost all organisms and which sometimes contains operon structures in bacterial genomes. Gluconeogenesis is a synthesis pathway of glucose from noncarbohydrate precursors. It is essentially a reversal of glycolysis with minor variations of alternative paths.

[Glycolysis (Embden-Meyerhof pathway), glucose => pyruvate (module M00001, complete in this genome)]
Step 1: alpha-D-Glucose => alpha-D-Glucose 6-phosphate. ATP + alpha-D-Glucose <=> ADP + alpha-D-Glucose 6-phosphate (R01786, EC 2.7.1.2). Catalysed by glucokinase: Trad_1474. Alternatively: Polyphosphate + alpha-D-Glucose <=> Polyphosphate + alpha-D-Glucose 6-phosphate (R02189, EC 2.7.1.63). Catalysed by polyphosphate glucokinase: Trad_2941.
Step 2: alpha-D-Glucose 6-phosphate <=> D-Fructose 6-phosphate (R13199, EC 5.3.1.9). Catalysed by glucose-6-phosphate isomerase: Trad_2223.
Step 3: D-Fructose 6-phosphate => D-Fructose 1,6-bisphosphate. ATP + D-Fructose 6-phosphate <=> ADP + D-Fructose 1,6-bisphosphate (R00756, EC 2.7.1.11). Catalysed by 6-phosphofructokinase 1: Trad_1963; 6-phosphofructokinase 2: Trad_0500.
Step 4: D-Fructose 1,6-bisphosphate <=> Glycerone phosphate + D-Glyceraldehyde 3-phosphate (R01068, EC 4.1.2.13). Catalysed by fructose-bisphosphate aldolase, class II: Trad_1224, Trad_1278.
Step 5: Glycerone phosphate <=> D-Glyceraldehyde 3-phosphate. D-Glyceraldehyde 3-phosphate <=> Glycerone phosphate (R01015, EC 5.3.1.1). Catalysed by triosephosphate isomerase (TIM): Trad_0457.
Step 6: D-Glyceraldehyde 3-phosphate <=> 3-Phospho-D-glyceroyl phosphate. D-Glyceraldehyde 3-phosphate + Orthophosphate + NAD+ <=> 3-Phospho-D-glyceroyl phosphate + NADH + H+ (R01061, EC 1.2.1.12). Catalysed by glyceraldehyde 3-phosphate dehydrogenase (phosphorylating): Trad_2318.
Step 7: 3-Phospho-D-glyceroyl phosphate <=> 3-Phospho-D-glycerate. ATP + 3-Phospho-D-glycerate <=> ADP + 3-Phospho-D-glyceroyl phosphate (R01512, EC 2.7.2.3). Catalysed by phosphoglycerate kinase: Trad_2319.
Step 8: 3-Phospho-D-glycerate <=> 2-Phospho-D-glycerate. 2-Phospho-D-glycerate <=> 3-Phospho-D-glycerate (R01518, EC 5.4.2.12). Catalysed by 2,3-bisphosphoglycerate-independent phosphoglycerate mutase: Trad_0165, Trad_1454.
Step 9: 2-Phospho-D-glycerate <=> Phosphoenolpyruvate. 2-Phospho-D-glycerate <=> Phosphoenolpyruvate + H2O (R00658, EC 4.2.1.11). Catalysed by enolase 1/2/3: Trad_0003.
Step 10: Phosphoenolpyruvate => Pyruvate. ATP + Pyruvate <=> ADP + Phosphoenolpyruvate (R00200, EC 2.7.1.40). Catalysed by pyruvate kinase: Trad_0004.

[Gluconeogenesis, oxaloacetate => fructose-6P (module M00003, complete in this genome)]
Step 1: Oxaloacetate => Phosphoenolpyruvate. ATP + Oxaloacetate <=> ADP + Phosphoenolpyruvate + CO2 (R00341, EC 4.1.1.49). Catalysed by phosphoenolpyruvate carboxykinase (ATP): Trad_1360.
Step 2: Phosphoenolpyruvate <=> 2-Phospho-D-glycerate. Reaction R00658 (Trad_0003), as in step 9 of module M00001.
Step 3: 2-Phospho-D-glycerate <=> 3-Phospho-D-glycerate. Reaction R01518 (Trad_0165, Trad_1454), as in step 8 of module M00001.
Step 4: 3-Phospho-D-glycerate <=> 3-Phospho-D-glyceroyl phosphate. Reaction R01512 (Trad_2319), as in step 7 of module M00001.
Step 5: 3-Phospho-D-glyceroyl phosphate <=> D-Glyceraldehyde 3-phosphate. Reaction R01061 (Trad_2318), as in step 6 of module M00001.
Step 6: D-Glyceraldehyde 3-phosphate <=> Glycerone phosphate. Reaction R01015 (Trad_0457), as in step 5 of module M00001.
Step 7: Glycerone phosphate + D-Glyceraldehyde 3-phosphate <=> D-Fructose 1,6-bisphosphate. Reaction R01068 (Trad_1224, Trad_1278), as in step 4 of module M00001.
Step 8: D-Fructose 1,6-bisphosphate => D-Fructose 6-phosphate. D-Fructose 1,6-bisphosphate + H2O <=> D-Fructose 6-phosphate + Orthophosphate (R00762, EC 3.1.3.11). Catalysed by fructose-1,6-bisphosphatase II: Trad_2595.

[Pyruvate oxidation, pyruvate => acetyl-CoA (module M00307, complete in this genome)]
Step 1: Pyruvate + Thiamin diphosphate => 2-(alpha-Hydroxyethyl)thiamine diphosphate. Pyruvate + Thiamin diphosphate <=> 2-(alpha-Hydroxyethyl)thiamine diphosphate + CO2 (R00014, EC 1.2.4.1). Catalysed by pyruvate dehydrogenase E1 component subunit alpha: Trad_0211; pyruvate dehydrogenase E1 component subunit beta: Trad_0210; pyruvate dehydrogenase E1 component: Trad_2187.
Step 2: 2-(alpha-Hydroxyethyl)thiamine diphosphate + Enzyme N6-(lipoyl)lysine <=> [Dihydrolipoyllysine-residue acetyltransferase] S-acetyldihydrolipoyllysine + Thiamin diphosphate (R03270, EC 1.2.4.1). Catalysed by pyruvate dehydrogenase E1 component subunit alpha: Trad_0211; pyruvate dehydrogenase E1 component subunit beta: Trad_0210; pyruvate dehydrogenase E1 component: Trad_2187.
Step 3: [Dihydrolipoyllysine-residue acetyltransferase] S-acetyldihydrolipoyllysine <=> Acetyl-CoA + Enzyme N6-(dihydrolipoyl)lysine. Acetyl-CoA + Enzyme N6-(dihydrolipoyl)lysine <=> CoA + [Dihydrolipoyllysine-residue acetyltransferase] S-acetyldihydrolipoyllysine (R02569, EC 2.3.1.12). Catalysed by pyruvate dehydrogenase E2 component (dihydrolipoyllysine-residue acetyltransferase): Trad_2188.
* Alternative to steps 1-3: Pyruvate => Acetyl-CoA. Pyruvate + CoA + NAD+ <=> Acetyl-CoA + CO2 + NADH + H+ (R00209, EC 1.2.1.104). Catalysed by pyruvate dehydrogenase E1 component subunit alpha: Trad_0211; pyruvate dehydrogenase E1 component subunit beta: Trad_0210; pyruvate dehydrogenase E1 component: Trad_2187; dihydrolipoyl dehydrogenase: Trad_0899, Trad_2118; pyruvate dehydrogenase E2 component (dihydrolipoyllysine-residue acetyltransferase): Trad_2188.
Step 4: Enzyme N6-(dihydrolipoyl)lysine <=> Enzyme N6-(lipoyl)lysine. Enzyme N6-(dihydrolipoyl)lysine + NAD+ <=> Enzyme N6-(lipoyl)lysine + NADH + H+ (R07618, EC 1.8.1.4). Catalysed by dihydrolipoyl dehydrogenase: Trad_0899, Trad_2118.

[Further reactions]
* beta-D-Glucose => beta-D-Glucose 6-phosphate. ATP + beta-D-Glucose <=> ADP + beta-D-Glucose 6-phosphate (R01600, EC 2.7.1.2). Catalysed by glucokinase: Trad_1474.
* beta-D-Glucose => beta-D-Glucose 6-phosphate. Polyphosphate + beta-D-Glucose <=> Polyphosphate + beta-D-Glucose 6-phosphate (R02187, EC 2.7.1.63). Catalysed by polyphosphate glucokinase: Trad_2941.
* alpha-D-Glucose 6-phosphate <=> beta-D-Glucose 6-phosphate (R02739, EC 5.3.1.9). Catalysed by glucose-6-phosphate isomerase: Trad_2223.
* alpha-D-Glucose 6-phosphate <=> beta-D-Fructose 6-phosphate (R02740, EC 5.3.1.9). Catalysed by glucose-6-phosphate isomerase: Trad_2223.
* Pyruvate <=> Phosphoenolpyruvate. ATP + Pyruvate + H2O <=> AMP + Phosphoenolpyruvate + Orthophosphate (R00199, EC 2.7.9.2). Catalysed by pyruvate, water dikinase: Trad_1799.
* Acetate => Acetyl-CoA. ATP + Acetate + CoA <=> AMP + Diphosphate + Acetyl-CoA (R00235, EC 6.2.1.1). Catalysed by acetyl-CoA synthetase: Trad_0252, Trad_0253.
* Acetaldehyde <=> Acetate. Acetaldehyde + NAD+ + H2O <=> Acetate + NADH + H+ (R00710, EC 1.2.1.3). Catalysed by aldehyde dehydrogenase (NAD+): Trad_0840.
* Acetaldehyde <=> Acetate. Acetaldehyde + NADP+ + H2O <=> Acetate + NADPH + H+ (R00711, EC 1.2.1.-). Catalysed by aldehyde dehydrogenase: Trad_1538.
* Ethanol <=> Acetaldehyde. Ethanol + NAD+ <=> Acetaldehyde + NADH + H+ (R00754, EC 1.1.1.1). Catalysed by alcohol dehydrogenase: Trad_0212; alcohol dehydrogenase, propanol-preferring: Trad_1539, Trad_1794.
* D-Glucose 1-phosphate <=> alpha-D-Glucose 6-phosphate (R00959, EC 5.4.2.2). Catalysed by phosphoglucomutase: Trad_0749.

[Compounds on the reference map, across all species]
Pyruvate; Acetyl-CoA; D-Glucose; Acetate; Oxaloacetate; Thiamin diphosphate; Phosphoenolpyruvate; Acetaldehyde; D-Fructose 6-phosphate; D-Glucose 1-phosphate; Glycerone phosphate; D-Glyceraldehyde 3-phosphate; (S)-Lactate; 3-Phospho-D-glycerate; beta-D-Glucose; 3-Phospho-D-glyceroyl phosphate; alpha-D-Glucose; D-Fructose 1,6-bisphosphate; Ethanol; 2-Phospho-D-glycerate; alpha-D-Glucose 6-phosphate; 2,3-Bisphospho-D-glycerate; beta-D-Glucose 6-phosphate; Salicin; 2-(alpha-Hydroxyethyl)thiamine diphosphate; Arbutin; Arbutin 6-phosphate; Salicin 6-phosphate; Enzyme N6-(lipoyl)lysine; Enzyme N6-(dihydrolipoyl)lysine; [Dihydrolipoyllysine-residue acetyltransferase] S-acetyldihydrolipoyllysine

[Modules complete in this genome]
* Glycolysis, core module involving three-carbon compounds (M00002)
* Gluconeogenesis, oxaloacetate => fructose-6P (M00003)
* Glycolysis (Embden-Meyerhof pathway), glucose => pyruvate (M00001)
* Pyruvate oxidation, pyruvate => acetyl-CoA (M00307)

[Related pathways]
* Citrate cycle (TCA cycle); Pentose phosphate pathway; Starch and sucrose metabolism; Pyruvate metabolism; Propanoate metabolism; Carbon fixation by Calvin cycle
